Protein ubiquitination in Allium cepa

Class: Protein modification. Proteins placed by automatic annotation (unreviewed entries).

Other members. Genes: FKF1 (C7E146), ZTL (C7E147)
